Organism: Pajaroellobacter abortibovis. Proteins placed by automatic annotation (unreviewed entries).

Member: isoleucine--tRNA ligase (EC 6.1.1.5). Genes: lspA (BCY86_02300, A0A1L6MW36)
  tRNA(Ile) + L-isoleucine + ATP = L-isoleucyl-tRNA(Ile) + AMP + diphosphate [RHEA:11060]

Pathway: lipoprotein biosynthesis (signal peptide cleavage) (protein modification) in Pajaroellobacter abortibovis.
